Hopanoid biosynthesis in Nocardia transvalensis

Class: Secondary metabolite biosynthesis. Proteins placed by automatic annotation (unreviewed entries).

Other members. Genes: BJY24_000987 (A0A7W9UGX2)
